Pathway: Glycerophospholipid metabolism - Candidatus Nitrotoga arctica
KEGG pathway narc00564
Organism: Candidatus Nitrotoga arctica (Prokaryotes > Bacteria > Betaproteobacteria > Nitrotoga)
The steps and any description are KEGG's general ones. This genome's genes are matched to them by orthology.
Class: Metabolism > Lipid metabolism

Phosphatidylcholine (PC) biosynthesis, PE => PC (module M00091, complete in this genome)
(1) Phosphatidylethanolamine => Phosphatidyl-N-methylethanolamine. S-Adenosyl-L-methionine + Phosphatidylethanolamine <=> S-Adenosyl-L-homocysteine + Phosphatidyl-N-methylethanolamine (R02056, EC 2.1.1.17). Catalysed by phosphatidylethanolamine/phosphatidyl-N-methylethanolamine N-methyltransferase: NTG6680_3027.
(2) Phosphatidyl-N-methylethanolamine => Phosphatidyl-N-dimethylethanolamine. S-Adenosyl-L-methionine + Phosphatidyl-N-methylethanolamine <=> S-Adenosyl-L-homocysteine + Phosphatidyl-N-dimethylethanolamine (R03424, EC 2.1.1.71). Catalysed by phosphatidylethanolamine/phosphatidyl-N-methylethanolamine N-methyltransferase: NTG6680_3027.
(3) Phosphatidyl-N-dimethylethanolamine => Phosphatidylcholine. S-Adenosyl-L-methionine + Phosphatidyl-N-dimethylethanolamine <=> S-Adenosyl-L-homocysteine + Phosphatidylcholine (R01320, EC 2.1.1.71). Catalysed by phosphatidylethanolamine/phosphatidyl-N-methylethanolamine N-methyltransferase: NTG6680_3027.

Phosphatidylethanolamine (PE) biosynthesis, PA => PS => PE (module M00093, complete in this genome)
(1) Phosphatidate => CDP-diacylglycerol. CTP + Phosphatidate <=> Diphosphate + CDP-diacylglycerol (R01799, EC 2.7.7.41). Catalysed by phosphatidate cytidylyltransferase: NTG6680_1510.
(2) CDP-diacylglycerol => Phosphatidylserine. CDP-diacylglycerol + L-Serine <=> CMP + Phosphatidylserine (R01800, EC 2.7.8.8). Catalysed by CDP-diacylglycerol---serine O-phosphatidyltransferase: NTG6680_2858.
(3) Phosphatidylserine => Phosphatidylethanolamine. Phosphatidylserine <=> Phosphatidylethanolamine + CO2 (R02055, EC 4.1.1.65). Catalysed by phosphatidylserine decarboxylase: psd (NTG6680_2859).

Further reactions
* 1,2-Diacyl-sn-glycerol => Phosphatidate. ATP + 1,2-Diacyl-sn-glycerol <=> ADP + Phosphatidate (R02240, EC 2.7.1.107). Catalysed by diacylglycerol kinase (ATP): dgkA (NTG6680_1008).
* sn-Glycerol 3-phosphate <=> Glycerone phosphate. sn-Glycerol 3-phosphate + NAD+ <=> Glycerone phosphate + NADH + H+ (R00842, EC 1.1.1.94). Catalysed by glycerol-3-phosphate dehydrogenase (NAD(P)+): gpsA (NTG6680_0731).
* 1-Acyl-sn-glycerol 3-phosphate => Phosphatidate. Phosphatidate + CoA <=> 1-Acyl-sn-glycerol 3-phosphate + Acyl-CoA (R02241, EC 2.3.1.51). Catalysed by 1-acyl-sn-glycerol-3-phosphate acyltransferase: NTG6680_0045, NTG6680_0555.
* sn-Glycerol 3-phosphate <=> Glycerone phosphate. sn-Glycerol 3-phosphate + NADP+ <=> Glycerone phosphate + NADPH + H+ (R00844, EC 1.1.1.94). Catalysed by glycerol-3-phosphate dehydrogenase (NAD(P)+): gpsA.
* sn-Glycerol 3-phosphate => 1-Acyl-sn-glycerol 3-phosphate. Acyl phosphate + sn-Glycerol 3-phosphate <=> 1-Acyl-sn-glycerol 3-phosphate + Orthophosphate (R12241, EC 2.3.1.275). Catalysed by acyl phosphate:glycerol-3-phosphate acyltransferase: plsY (NTG6680_2938).
* CDP-diacylglycerol => Phosphatidylglycerophosphate. CDP-diacylglycerol + sn-Glycerol 3-phosphate <=> CMP + Phosphatidylglycerophosphate (R01801, EC 2.7.8.5). Catalysed by CDP-diacylglycerol---glycerol-3-phosphate 3-phosphatidyltransferase: pgsA (NTG6680_1963).
* Phosphatidylglycerophosphate => Phosphatidylglycerol. Phosphatidylglycerophosphate + H2O <=> Phosphatidylglycerol + Orthophosphate (R02029, EC 3.1.3.27). Catalysed by phosphatidylglycerophosphatase A: pgpA (NTG6680_0205).
* CDP-diacylglycerol + Phosphatidylglycerol => Cardiolipin. Phosphatidylglycerol + CDP-diacylglycerol <=> Cardiolipin + CMP (R02030, EC 2.7.8.41). Catalysed by cardiolipin synthase (CMP-forming): pgsA.
* Phosphatidylglycerol => Cardiolipin. 2 Phosphatidylglycerol <=> Cardiolipin + Glycerol (R07390, EC 2.7.8.-). Catalysed by cardiolipin synthase A/B: clsB (NTG6680_1068), NTG6680_2248.
* Phosphatidylglycerol => Cardiolipin. Phosphatidylglycerol + Phosphatidylethanolamine <=> Cardiolipin + Ethanolamine (R11062, EC 2.7.8.-). Catalysed by cardiolipin synthase C: clsC (NTG6680_2078).

Modules complete in this genome
* Phosphatidylcholine (PC) biosynthesis, PE => PC (M00091)
* Phosphatidylethanolamine (PE) biosynthesis, PA => PS => PE (M00093)
